# Secondary bile acid biosynthesis - Poseidonibacter parvus
KEGG pathway alp00121
Organism: Poseidonibacter parvus (Prokaryotes > Bacteria > Campylobacterota > Poseidonibacter)
Projected from a reference pathway through KEGG orthologs, so not all of it need apply to this organism.
Class: Metabolism > Lipid metabolism

[Genes]
LPB137_09490: 7-alpha-hydroxysteroid dehydrogenase [K00076; EC 1.1.1.159]
